Pyridoxal phosphate biosynthesis in Gottfriedia acidiceleris LH14

Genome GCF_023115465.1 (Bacilli); 4 of 8 orthologous groups present.

- PdxB, 4-phosphoerythronate dehydrogenase (COG1052; EC 1.1.1.290): MY490_RS19545 (WP_248267144.1, 323 aa)
  4-phospho-D-erythronate + NAD(+) = (R)-3-hydroxy-2-oxo-4-phosphooxybutanoate + NADH + H(+)
- dxs, Deoxyxylulose-5-phosphate synthase (COG1154; EC 2.2.1.7): MY490_RS07865 (WP_248268713.1, 626 aa)
  D-glyceraldehyde 3-phosphate + pyruvate + H(+) = 1-deoxy-D-xylulose 5-phosphate + CO2
- SNZ1, Pyridoxal 5'-phosphate synthase subunit PdxS (COG0214; EC 4.3.3.6): MY490_RS00095 (WP_056471238.1, 294 aa)
  aldehydo-D-ribose 5-phosphate + D-glyceraldehyde 3-phosphate + L-glutamine = pyridoxal 5'-phosphate + L-glutamate + phosphate + 3 H2O + H(+)
- SNZ2, Pyridoxal 5'-phosphate synthase subunit PdxT (glutamine amidotransferase) (COG0311; EC 4.3.3.6): MY490_RS00100 (WP_248267543.1, 195 aa)
  aldehydo-D-ribose 5-phosphate + D-glyceraldehyde 3-phosphate + L-glutamine = pyridoxal 5'-phosphate + L-glutamate + phosphate + 3 H2O + H(+)
Not found in this genome: pdxA (COG1995), pdxJ (COG0854), pdxK (COG2240), pdxH (COG0259)
